Organism: Kaistia 32K, genome GCF_016629525.1 (Alphaproteobacteria); 5 of 10 orthologous groups of one pathway present.

- AcoB, Pyruvate/2-oxoglutarate/acetoin dehydrogenase complex, dehydrogenase (E1) component, beta subunit (COG0022; EC 1.2.4.1): K32_RS02805 (WP_244669807.1, 837 aa), K32_RS10225 (WP_201403904.1, 462 aa)
  N(6)-[(R)-lipoyl]-L-lysyl-[protein] + pyruvate + H(+) = N(6)-[(R)-S(8)-acetyldihydrolipoyl]-L-lysyl-[protein] + CO2
- AceF, Pyruvate/2-oxoglutarate dehydrogenase complex, dihydrolipoamide acyltransferase (E2) component (COG0508; EC 2.3.1.12): K32_RS02805 (WP_244669807.1, 837 aa), K32_RS10225 (WP_201403904.1, 462 aa), K32_RS10235 (WP_201403906.1, 453 aa), K32_RS21150 (WP_201401403.1, 408 aa)
  N(6)-[(R)-dihydrolipoyl]-L-lysyl-[protein] + acetyl-CoA = N(6)-[(R)-S(8)-acetyldihydrolipoyl]-L-lysyl-[protein] + CoA
- AcoA, TPP-dependent pyruvate or acetoin dehydrogenase subunit alpha (COG1071; EC 1.2.4.1): K32_RS02805 (WP_244669807.1, 837 aa), K32_RS10220 (WP_201403903.1, 352 aa)
  N(6)-[(R)-lipoyl]-L-lysyl-[protein] + pyruvate + H(+) = N(6)-[(R)-S(8)-acetyldihydrolipoyl]-L-lysyl-[protein] + CO2
- PorD, Pyruvate:ferredoxin oxidoreductase or related 2-oxoacid:ferredoxin oxidoreductase, delta subunit (COG1144; EC 1.2.7.1): K32_RS01140 (WP_201402265.1, 440 aa)
  2 oxidized [2Fe-2S]-[ferredoxin] + pyruvate + CoA = 2 reduced [2Fe-2S]-[ferredoxin] + acetyl-CoA + CO2 + H(+)
- AceE, Pyruvate dehydrogenase complex, dehydrogenase (E1) component (COG2609; EC 1.2.4.1): K32_RS00045 (WP_201402064.1, 813 aa)
  N(6)-[(R)-lipoyl]-L-lysyl-[protein] + pyruvate + H(+) = N(6)-[(R)-S(8)-acetyldihydrolipoyl]-L-lysyl-[protein] + CO2
Not found in this genome: PorA (COG0674), PorB (COG1013), PorG (COG1014), PflD (COG1882), PDC1 (COG3961)

Pathway or system: Pyruvate oxidation.
